2605433.3 (emmamglass/ProbioticsAndWomensHealth): Nitrotoluene degradation
Organism: Sphingobacterium phlebotomi
3 reactions and 5 genes.
The model file names no subsystems; reactions are grouped by the subsystem or pathway that their identifiers have in BiGG, VMH, KEGG or MetaCyc, so a group may be only a fragment of its pathway.
Identifiers like bthu:YBT1518_20080 are KEGG genes, often of other species, which seem to stand in for this genome's matching genes.

reaction | equation | compartment | EC | gene rule | PMID
rxn07804_c: rxn07804 | Trinitrotoluene + 2 NADPH + 2 H+ ⇌ 4-Hydroxylamino-2,6-dinitrotoluene + H2O + 2 NADP | cytosol | 1.-.-.- | bthu:YBT1518_20080 or pact:CA264_09765 or arb:A9P82_08655 or ebv:F0358_15565 or sht:KO02_16115 | -
rxn07807_c: rxn07807 | 2 NADH + 2 H+ + Trinitrotoluene ⇌ H2O + 2 NAD + 4-Hydroxylamino-2,6-dinitrotoluene | cytosol | 1.-.-.- | bthu:YBT1518_20080 or pact:CA264_09765 or arb:A9P82_08655 or ebv:F0358_15565 or sht:KO02_16115 | -
rxn07832_c: rxn07832 | 2 NADH + 2 H+ + Trinitrotoluene ⇌ 2-Hydroxylamino-4,6-dinitrotoluene + H2O + 2 NAD | cytosol | 1.-.-.- | bthu:YBT1518_20080 or pact:CA264_09765 or arb:A9P82_08655 or ebv:F0358_15565 or sht:KO02_16115 | -